Purine nucleoside salvage in Chitinophaga dinghuensis

Class: Purine metabolism. Proteins placed by automatic annotation (unreviewed entries).

Other members. Genes: CLV59_103217 (A0A327W4G2)
